CTP biosynthesis via de novo pathway in Veillonella dispar ATCC 17748

Class: Pyrimidine metabolism. Proteins placed by automatic annotation (unreviewed entries).

Sub-pathway: UDP from UMP (UMPK route)
Step 1 of 1: UMP kinase (EC 2.7.4.22). Genes: pyrH (VEIDISOL_01231, C4FR13)
  UMP + ATP = UDP + ADP [RHEA:24400]

Sub-pathway: CTP from UDP
Step 2 of 2: CTP synthase (glutamine hydrolyzing) (EC 6.3.4.2). Genes: pyrG (VEIDISOL_00344, C4FN20)
  UTP + L-glutamine + ATP + H2O = CTP + L-glutamate + ADP + phosphate + 2 H(+) [RHEA:26426]
  L-glutamine + H2O = L-glutamate + NH4(+) [RHEA:15889]
  UTP + NH4(+) + ATP = CTP + ADP + phosphate + 2 H(+) [RHEA:16597]
